# Cytoskeleton organisation > microtubular network > microtubule Tubulin heterodimer formation > CCT-interacting tubulin folding cofactor (PLP3)

Organism: Oryza sativa Japonica Group
Source: MapMan bin assignment (MapMan store resource 541)

Genes assigned to this bin (2):
- LOC4350878 (thioredoxin domain-containing protein PLP3A)
- LOC4338227 (thioredoxin domain-containing protein PLP3A)

Identifier: 20.1.2.3
Parent bin: Cytoskeleton organisation > microtubular network > microtubule Tubulin heterodimer formation
